One subsystem of EMBL GEMs Desulfomicrobium baculatum DSM 4028, a genome-scale metabolic model of Desulfomicrobium baculatum DSM 4028: 4 reactions and 2 genes.
The model file names no subsystems; reactions are grouped by the subsystem or pathway that their identifiers have in BiGG, VMH, KEGG or MetaCyc, so a group may be only a fragment of its pathway.

reaction | equation | compartment | EC | gene rule | PMID
Adenylate kinase (d form) | DAMP + DATP <-> 2 DADP | cytosol | - | WP_015773003.1 | -
Adenylate kinase | CMP + CTP <-> 2 CDP | cytosol | - | WP_015773003.1 | -
Adenylate kinase | CTP + DCMP <-> CDP + DCDP | cytosol | - | WP_015773003.1 | -
Sulfate adenylyltransferase | ATP + H+ + Sulfate -> Adenosine 5'-phosphosulfate + Diphosphate | cytosol | 2.7.7.4 | WP_015775360.1 | -

Genes: WP_015773003.1, WP_015775360.1

Subsystem: Nucleotides